# Novobiocin biosynthesis - Komagataeibacter saccharivorans
KEGG pathway ksc00401
Organism: Komagataeibacter saccharivorans (Prokaryotes > Bacteria > Alphaproteobacteria > Komagataeibacter)
The steps and any description are KEGG's general ones. This genome's genes are matched to them by orthology.
Class: Metabolism > Biosynthesis of other secondary metabolites

Reactions
L-Tyrosine <=> 3-(4-Hydroxyphenyl)pyruvate. L-Tyrosine + 2-Oxoglutarate <=> 3-(4-Hydroxyphenyl)pyruvate + L-Glutamate (R00734, EC 2.6.1.1, 2.6.1.9). Catalysed by aspartate aminotransferase: CD178_00241, CD178_00271, CD178_01943, CD178_01944, aruH (CD178_02465), CD178_02854; histidinol-phosphate aminotransferase: hisC (CD178_00838).
Prephenate => 3-(4-Hydroxyphenyl)pyruvate. Prephenate + NAD+ <=> 3-(4-Hydroxyphenyl)pyruvate + CO2 + NADH + H+ (R01728, EC 1.3.1.12). Catalysed by cyclohexadieny/prephenate dehydrogenase: CD178_01166.
